Cell cycle organisation > mitosis and meiosis > meiotic recombination > meiotic initiation > regulatory protein (DYAD/SWI1)
Lolium perenne, MapMan bin assignment (PLAZA 5.0)

Identifier: 13.3.5.1.2
Parent bin: Cell cycle organisation > mitosis and meiosis > meiotic recombination > meiotic initiation

Genes assigned to this bin (3):
- V3.Lp_chr4_0G8748
- V3.Lp_chr6_0G17812
- V3.Lp_chr5_0G2796
